L-methionine biosynthesis via de novo pathway in Candidatus Borkfalkia ceftriaxoniphila

Class: Amino-acid biosynthesis. Proteins placed by automatic annotation (unreviewed entries).

Sub-pathway: L-homoserine from L-aspartate
Step 1 of 3: aspartate kinase (EC 2.7.2.4). Genes: ESZ91_11030 (A0A4Q2K4V3), ESZ91_00430 (A0A4Q2KA92)
  L-aspartate + ATP = 4-phospho-L-aspartate + ADP [RHEA:23776]
Step 3 of 3: homoserine dehydrogenase (EC 1.1.1.3). Genes: ESZ91_10300 (A0A4Q2K511)
  L-homoserine + NADP(+) = L-aspartate 4-semialdehyde + NADPH + H(+) [RHEA:15761]

Sub-pathway: L-methionine from L-homocysteine (MetH route)
Step 1 of 1: methionine synthase (EC 2.1.1.13). Genes: ESZ91_02960 (A0A4Q2K9Y3)
  (6S)-5-methyl-5,6,7,8-tetrahydrofolate + L-homocysteine = (6S)-5,6,7,8-tetrahydrofolate + L-methionine [RHEA:11172]

Sub-pathway: O-acetyl-L-homoserine from L-homoserine
Step 1 of 1: homoserine O-acetyltransferase (EC 2.3.1.31). Genes: metA (ESZ91_01790, A0A4Q2KB79)
  L-homoserine + acetyl-CoA = O-acetyl-L-homoserine + CoA [RHEA:13701]
